Dimethylallyl diphosphate biosynthesis in Enterococcus quebecensis

Class: Isoprenoid biosynthesis. Proteins placed by automatic annotation (unreviewed entries).

Sub-pathway: dimethylallyl diphosphate from (2E)-4-hydroxy-3-methylbutenyl diphosphate
Step 1 of 1: 4-hydroxy-3-methylbut-2-enyl diphosphate reductase (EC 1.17.7.4). Genes: ispH (BCR23_11695, A0A1E5GQR1)
  isopentenyl diphosphate + 2 oxidized [2Fe-2S]-[ferredoxin] + H2O = (2E)-4-hydroxy-3-methylbut-2-enyl diphosphate + 2 reduced [2Fe-2S]-[ferredoxin] + 2 H(+) [RHEA:24488]
  dimethylallyl diphosphate + 2 oxidized [2Fe-2S]-[ferredoxin] + H2O = (2E)-4-hydroxy-3-methylbut-2-enyl diphosphate + 2 reduced [2Fe-2S]-[ferredoxin] + 2 H(+) [RHEA:24825]
